# RNA degradation - Methylocapsa sp. D3K7
KEGG pathway medk03018
Organism: Methylocapsa sp. D3K7 (Prokaryotes > Bacteria > Alphaproteobacteria > Methylocapsa)
Projected from a reference pathway through KEGG orthologs, so not all of it need apply to this organism.
Class: Genetic Information Processing > Folding, sorting and degradation

## Genes
  QEV83_08545: RNA pyrophosphohydrolase [K08311; EC 3.6.1.-]
  QEV83_04785: Rne/Rng family ribonuclease [K08300; EC 3.1.26.12]
  eno (QEV83_19400): phosphopyruvate hydratase [K01689; EC 4.2.1.11]
  pnp (QEV83_00515): polyribonucleotide nucleotidyltransferase [K00962; EC 2.7.7.8]
  QEV83_14285: DEAD/DEAH box helicase [K11927; EC 5.6.2.7]
  rnr (QEV83_08585): ribonuclease R [K12573; EC 3.1.13.1]
  recQ (QEV83_09650): DNA helicase RecQ [K03654; EC 5.6.2.4]
  rho (QEV83_12145): transcription termination factor Rho [K03628]
  QEV83_05965: ribonuclease J [K12574; EC 3.1.-.-]
  dnaK (QEV83_00040): molecular chaperone DnaK [K04043]
  QEV83_08680: Hsp70 family protein [K04043]
  groL (QEV83_16425): chaperonin GroEL [K04077; EC 5.6.1.7]
  hfq (QEV83_00855): RNA chaperone Hfq [K03666]
  QEV83_14255: RNA degradosome polyphosphate kinase [K00937; EC 2.7.4.1]
  QEV83_19030: CCA tRNA nucleotidyltransferase [K00970; EC 2.7.7.19]
